One subsystem of AGORA2 Collinsella aerofaciens ERR2221153, a genome-scale metabolic model of Collinsella aerofaciens ERR2221153, version 2.01: 3 reactions and 2 genes.

- 4-Aminobutanal + H2O + NAD+ => 4-Aminobutanoate + 2 H+ + NADH in the cytosol. Aminobutyraldehyde Dehydrogenase (EC 1.2.1.-, 1.2.1.19, 1.2.1.3), encoded by ERR2221153.contigs.RAST.CDS.432 or ERR2221153.contigs.RAST.CDS.448.
- 4-Aminobutanal + H2O + NADP+ <=> 4-Aminobutanoate + 2 H+ + NADPH in the cytosol. 4-Aminobutyraldehyde:nad[c]+ oxidoreductase (EC 1.2.1.3), encoded by ERR2221153.contigs.RAST.CDS.448 or ERR2221153.contigs.RAST.CDS.432.
- beta-Aminopropion aldehyde + H2O + NAD+ => beta-alanine + 2 H+ + NADH in the cytosol. Beta-Aminopropion Aldehyde:NAD+ Oxidoreductase, encoded by ERR2221153.contigs.RAST.CDS.432 or ERR2221153.contigs.RAST.CDS.448.

Genes: ERR2221153.contigs.RAST.CDS.432, ERR2221153.contigs.RAST.CDS.448

Subsystem: Beta-alanine metabolism